Organism: Cereibacter sphaeroides 2.4.1. Proteins placed by automatic annotation (unreviewed entries).

Member: alpha,alpha-trehalose-phosphate synthase (UDP-forming) (EC 2.4.1.15). Genes: otsA (RSP_0948, Q3IZA3)
  D-glucose 6-phosphate + UDP-alpha-D-glucose = alpha,alpha-trehalose 6-phosphate + UDP + H(+) [RHEA:18889]
Member: trehalose-phosphatase (EC 3.1.3.12). Genes: ostB (RSP_0949, Q3IZA2)
  alpha,alpha-trehalose 6-phosphate + H2O = alpha,alpha-trehalose + phosphate [RHEA:23420]
Other members. Genes: RSP_2450 (Q3J3M4)

Pathway: trehalose biosynthesis (glycan biosynthesis) in Cereibacter sphaeroides 2.4.1.
